Protein homeostasis > ubiquitin-proteasome system > ubiquitin-fold protein conjugation > ubiquitin conjugation (ubiquitylation) > ubiquitin-ligase E3 activities > HECT-type E3 ligase activities > monomeric E3 ubiquitin ligase (HECT)
Oryza sativa ssp. indica, MapMan bin assignment (PLAZA 5.0)

Identifier: 19.2.2.1.4.1.1
Parent bin: Protein homeostasis > ubiquitin-proteasome system > ubiquitin-fold protein conjugation > ubiquitin conjugation (ubiquitylation) > ubiquitin-ligase E3 activities > HECT-type E3 ligase activities

Genes assigned to this bin (6):
- OsR498G0202802400.01
- OsR498G0306812400.01
- OsR498G0509629300.01
- OsR498G0511000600.01
- OsR498G0917712000.01
- OsR498G1221433700.01
